EMBL GEMs Actinopolymorpha alba DSM 45243: Carbohydrates and related molecules
Organism: Actinopolymorpha alba DSM 45243
14 reactions and 10 genes.
The model file names no subsystems; reactions are grouped by the subsystem or pathway that their identifiers have in BiGG, VMH, KEGG or MetaCyc, so a group may be only a fragment of its pathway.

- H2O + NAD+ + Propanal → 2 H+ + NADH + Propionate (n-C3:0) in the cytosol. Aldehyde dehydrogenase  propanal  NAD, encoded by WP_020578689.1.
- H2O + NAD+ + Aminoacetaldehyde → Glycine + H+ + NADH in the cytosol. Aldehyde dehydrogenase  aminoacetaldehyde  NAD, encoded by WP_020578689.1.
- H2O + NAD+ + Hexanal → 2 H+ + Hexanoate (n-C6:0) + NADH in the cytosol. Aldehyde dehydrogenase  hexanal  NAD (EC 1.2.1.3, 1.2.1.36, 1.2.1.48), encoded by WP_020578689.1.
- L-Arabinose + H+ + NADPH ⇌ NADP+ + L Arabinitol in the cytosol. Arabinose reductase (EC 1.1.1.2, 1.1.1.21), encoded by WP_020574488.1 or WP_020576117.1.
- D Galactarate → H2O + 5 Dehydro 4 deoxy D glucarate in the cytosol. Galactarate dehydratase (EC 4.2.1.42), encoded by WP_020579144.1.
- 5 Dehydro 4 deoxy D glucarate → Pyruvate + 2 Hydroxy 3 oxopropanoate in the cytosol. 5 dehydro 4 deoxyglucarate aldolase (EC 4.1.2.20), no gene assigned.
- (R)-Glycerate + NAD+ ⇌ H+ + NADH + 2 Hydroxy 3 oxopropanoate in the cytosol. 2 hydroxy 3 oxopropionate reductase  NAD (EC 1.1.1, 1.1.1.60), no gene assigned.
- D-Glucarate → H2O + 5 Dehydro 4 deoxy D glucarate in the cytosol. Glucarate dehydratase (EC 4.2.1.40), encoded by WP_020574159.1.
- 2 Glyoxylate + H+ → CO2 + 2 Hydroxy 3 oxopropanoate in the cytosol. Glyoxalate carboligase (EC 4.1.1.47), encoded by WP_020577672.1.
- 3 H2O + Alpha L Arabinan → 3 L-Arabinose in the extracellular space. Alpha N arabinofuranosidase, encoded by WP_020574447.1 or WP_020575628.1.
- 2-Methylcitrate ⇌ Methylisocitrate in the cytosol. Methyl cis aconitase, no gene assigned.
- Beta D glucose 6 phosphate ⇌ Beta D Glucose 1 phosphate in the cytosol. B phosphoglucomutase (EC 5.4.2.6), no gene assigned.
- H2O + Salicin 6-phosphate → D-Glucose 6-phosphate + 2 Hydroxymethyl phenol in the cytosol. Salicin 6 phosphate glucohydrolase (EC 3.2.1.86), encoded by WP_020574672.1.
- H+ + L-tartrate → CO2 + (R)-Glycerate in the cytosol. Tartrate decarboxylase (EC 4.1.1.73), encoded by WP_020574453.1.

Genes: WP_020578689.1, WP_020574488.1, WP_020576117.1, WP_020579144.1, WP_020574159.1, WP_020577672.1, WP_020574447.1, WP_020575628.1, WP_020574672.1, WP_020574453.1